RNA biosynthesis > RNA polymerase II-dependent transcription > transcription initiation > SNAP snRNA transcription factor complex > component SNAPC1
Coffea canephora, MapMan bin assignment (PLAZA 5.0)

Identifier: 15.3.3.7.1
Parent bin: RNA biosynthesis > RNA polymerase II-dependent transcription > transcription initiation > SNAP snRNA transcription factor complex

Genes assigned to this bin (1):
- Cc06_g08080
